Phosphonate and phosphinate metabolism - Actinobacteria bacterium
KEGG pathway abai00440
Organism: Actinobacteria bacterium (Prokaryotes > Bacteria > Actinomycetota > unclassified Actinomycetes)
Projected from a reference pathway through KEGG orthologs, so not all of it need apply to this organism.
Only part of this genome's gene assignments is listed here.
Class: Metabolism > Metabolism of other amino acids

[Reactions]
  2-Aminoethylphosphonate => (2-Amino-1-hydroxyethyl)phosphonate. 2-Aminoethylphosphonate + 2-Oxoglutarate + Oxygen <=> (2-Amino-1-hydroxyethyl)phosphonate + Succinate + CO2 (R10724, EC 1.14.11.46). Catalysed by 2-aminoethylphosphonate dioxygenase: IMCC26256_11466.
